Organism: Ahniella affigens. Proteins placed by automatic annotation (unreviewed entries).

Member: glycine hydroxymethyltransferase (EC 2.1.2.1). Genes: glyA (C7S18_18345, A0A2P1PVZ2)
  (6R)-5,10-methylene-5,6,7,8-tetrahydrofolate + glycine + H2O = (6S)-5,6,7,8-tetrahydrofolate + L-serine [RHEA:15481]
Member: methylenetetrahydrofolate reductase (NADH) (EC 1.5.1.54); methylenetetrahydrofolate reductase [NAD(P)H] (EC 1.5.1.20). Genes: metF (C7S18_07845, A0A2P1PQL6)
  (6S)-5-methyl-5,6,7,8-tetrahydrofolate + NAD(+) = (6R)-5,10-methylene-5,6,7,8-tetrahydrofolate + NADH + H(+) [RHEA:19821]
Member: methenyltetrahydrofolate cyclohydrolase (EC 3.5.4.9); methylenetetrahydrofolate dehydrogenase (NADP(+)) (EC 1.5.1.5). Genes: folD (C7S18_16680, A0A2P1PV72)
  (6R)-5,10-methenyltetrahydrofolate + H2O = (6R)-10-formyltetrahydrofolate + H(+) [RHEA:23700]
  (6R)-5,10-methylene-5,6,7,8-tetrahydrofolate + NADP(+) = (6R)-5,10-methenyltetrahydrofolate + NADPH [RHEA:22812]

Pathway: tetrahydrofolate interconversion (one-carbon metabolism) in Ahniella affigens.
